Hexose metabolism in Drosophila virilis

Class: Carbohydrate metabolism. Proteins placed by automatic annotation (unreviewed entries).

Member: aldose 1-epimerase (EC 5.1.3.3). Genes: Dvir\GJ11234 (Dvir_GJ11129, B4LD96), Dvir\GJ11231 (Dvir_GJ11231, B4LD99), Dvir\GJ12686 (Dvir_GJ12686, B4LHE1), Dvir\GJ18510 (Dvir_GJ18510, B4MG87)
  alpha-D-glucose = beta-D-glucose [RHEA:10264]
  alpha-D-galactose = beta-D-galactose [RHEA:28675]
Member: hexokinase (EC 2.7.1.1); glucokinase (EC 2.7.1.2). Genes: Dvir\GJ23866 (Dvir_GJ23866, B4LYE2), Dvir\GJ23869 (Dvir_GJ23869, B4LYE4)
  D-glucose + ATP = D-glucose 6-phosphate + ADP + H(+) [RHEA:17825]
  a D-hexose + ATP = a D-hexose 6-phosphate + ADP + H(+) [RHEA:22740]
  D-fructose + ATP = D-fructose 6-phosphate + ADP + H(+) [RHEA:16125]
Member: hexokinase (EC 2.7.1.1); glucokinase (EC 2.7.1.2). Genes: Dvir\GJ23870 (Dvir_GJ23870, B4LYE5), Dvir\GJ19157 (Dvir_GJ19157, B4M364), Dvir\GJ15111 (Dvir_GJ15111, B4MFU0)
  D-glucose + ATP = D-glucose 6-phosphate + ADP + H(+) [RHEA:17825]
  a D-hexose + ATP = a D-hexose 6-phosphate + ADP + H(+) [RHEA:22740]
  D-fructose + ATP = D-fructose 6-phosphate + ADP + H(+) [RHEA:16125]
  D-mannose + ATP = D-mannose 6-phosphate + ADP + H(+) [RHEA:11028]
